Organism: Populus trichocarpa
Source: PlantGSEA

Genes (1):
Potri.001G420400

Set: KEGG_SMAD_NUCLEAR-INTERACTING_PROTEIN_1
smad nuclear-interacting protein 1
